Organism: Homo sapiens

Predicted complexes listed under this subunit:
- DHX9, [this subunit] [hu.MAP2]
- [this subunit], ARFGAP1 [hu.MAP3]
- SNN, [this subunit], MTDH [hu.MAP2]

Subunit: SND1